Organism: Salix purpurea
Source: PlantRegMap
Method: promoter motif matches that lie in conserved elements or pass the FunTFBS conservation filter

Targets with a functional binding site (FunTFBS) (9):
SapurV1A.0003s0660, SapurV1A.0011s0560, SapurV1A.0052s0390, SapurV1A.0162s0320, SapurV1A.0184s0420, SapurV1A.0899s0060, SapurV1A.1151s0060, SapurV1A.1355s0020, SapurV1A.1648s0030

Targets with a motif in a conserved element (41):
SapurV1A.0095s0040 SapurV1A.0024s0810 SapurV1A.0041s0330 SapurV1A.0878s0040 SapurV1A.0411s0320 SapurV1A.0028s0740 SapurV1A.0241s0110 SapurV1A.0180s0020 SapurV1A.0761s0060 SapurV1A.0749s0120 SapurV1A.0036s0950 SapurV1A.0179s0330 SapurV1A.0281s0190 SapurV1A.0157s0040 SapurV1A.0130s0200 SapurV1A.0845s0190 SapurV1A.0041s0720 SapurV1A.0842s0180 SapurV1A.0288s0120 SapurV1A.0054s0220 SapurV1A.0902s0150 SapurV1A.3635s0020 SapurV1A.0001s0360 SapurV1A.0380s0080 SapurV1A.0717s0120
SapurV1A.0122s0050 SapurV1A.0060s0550 SapurV1A.0890s0010 SapurV1A.1033s0040 SapurV1A.0162s0390 SapurV1A.0093s0290 SapurV1A.3017s0030 SapurV1A.0305s0010 SapurV1A.0140s0170 SapurV1A.0667s0100 SapurV1A.1720s0030 SapurV1A.0784s0140 SapurV1A.0741s0020 SapurV1A.0294s0040 SapurV1A.0128s0080 SapurV1A.2413s0010

Regulon: SapurV1A.0438s0160 targets
